A KEGG organism pathway
Organism: Pseudomonas bambusae (Prokaryotes > Bacteria > other Gammaproteobacteria > Pseudomonas)
Projected from a reference pathway through KEGG orthologs, so not all of it need apply to this organism.
Only part of this genome's gene assignments is listed here.

[Reaction sequence 1]
1. L-Serine => O-Acetyl-L-serine. L-Serine + Acetyl-CoA <=> O-Acetyl-L-serine + CoA (R00586, EC 2.3.1.30). Catalysed by serine O-acetyltransferase: epsC (AAEO81_01915), cysE (AAEO81_25335).
2. O-Acetyl-L-serine + Hydrogen sulfide => L-Cysteine. O-Acetyl-L-serine + Hydrogen sulfide <=> L-Cysteine + Acetate (R00897, EC 2.5.1.47). Catalysed by cysteine synthase: cysK (AAEO81_08585).

[Reaction sequence 2 (genes listed for only part of it)]
1. Sulfate <=> Adenylyl sulfate. ATP + Sulfate <=> Diphosphate + Adenylyl sulfate (R00529, EC 2.7.7.4). Catalysed by bifunctional enzyme CysN/CysC: cysN (AAEO81_06090); sulfate adenylyltransferase subunit 2: cysD (AAEO81_06080).
2. Adenylyl sulfate => 3'-Phosphoadenylyl sulfate. ATP + Adenylyl sulfate <=> ADP + 3'-Phosphoadenylyl sulfate (R00509, EC 2.7.1.25). Catalysed by adenylylsulfate kinase: cysC (AAEO81_01560), cysC (AAEO81_10815), cysC (AAEO81_22360); bifunctional enzyme CysN/CysC: cysN.
3. 3'-Phosphoadenylyl sulfate => Sulfite. Reaction R02021.
4. Sulfite <=> Hydrogen sulfide. Reaction R00858 or R00859.

[Further reactions]
- 3-(Methylthio)propanoyl-CoA => 3-(Methylthio)acryloyl-CoA. 3-(Methylthio)propanoyl-CoA + Acceptor <=> 3-(Methylthio)acryloyl-CoA + Reduced acceptor (R11130, EC 1.3.99.41). Catalysed by 3-(methylsulfanyl)propanoyl-CoA dehydrogenase: AAEO81_02880.
- 3'-Phosphoadenylyl sulfate => Adenylyl sulfate. 3'-Phosphoadenylyl sulfate + H2O <=> Adenylyl sulfate + Orthophosphate (R00508, EC 3.1.3.7). Catalysed by 3'(2'), 5'-bisphosphate nucleotidase: cysQ (AAEO81_29475).
- Thiosulfate => Sulfite. Thiosulfate + Cyanide ion <=> Sulfite + Thiocyanate (R01931, EC 2.8.1.1). Catalysed by thiosulfate sulfurtransferase: glpE (AAEO81_03075).
- Taurine => Sulfite. Taurine + 2-Oxoglutarate + Oxygen <=> Sulfite + Aminoacetaldehyde + Succinate + CO2 (R05320, EC 1.14.11.17). Catalysed by taurine dioxygenase: tauD (AAEO81_29175).

[Other genes on the map]
- cysT (AAEO81_01760): sulfate/thiosulfate transport system permease protein [K02046]
- tauB (AAEO81_29165): taurine transport system ATP-binding protein [K10831; EC 7.6.2.7]
- tauA (AAEO81_16035): taurine transport system substrate-binding protein [K15551]
- tauA (AAEO81_29160): taurine transport system substrate-binding protein [K15551]
- AAEO81_01755: sulfate ABC transporter substrate-binding protein [K23163]

Name of this pathway: Sulfur metabolism - Pseudomonas bambusae
KEGG pathway pbab00920
Class: Metabolism > Energy metabolism

[Modules complete in this genome]
- Cysteine biosynthesis, serine => cysteine (M00021)
- Assimilatory sulfate reduction, sulfate => H2S (M00176)
